Pathway: Pinene, camphor and geraniol degradation - Glaciecola sp. 4H-3-7+YE-5
KEGG pathway gag00907
Organism: Glaciecola sp. 4H-3-7+YE-5 (Prokaryotes > Bacteria > other Gammaproteobacteria > Glaciecola)
The steps and any description are KEGG's general ones. This genome's genes are matched to them by orthology.
Class: Metabolism > Metabolism of terpenoids and polyketides

Reactions:
  Geraniol => Geranial. Geraniol + NADP+ <=> Geranial + NADPH + H+ (R03581, EC 1.1.1.183). Catalysed by alcohol/geraniol dehydrogenase (NADP+): Glaag_1975.
  Geranoyl-CoA => 3-(4-Methylpent-3-en-1-yl)pent-2-enedioyl-CoA. ATP + Geranoyl-CoA + HCO3- <=> ADP + Orthophosphate + 3-(4-Methylpent-3-en-1-yl)pent-2-enedioyl-CoA (R03494, EC 6.4.1.5). Catalysed by geranyl-CoA carboxylase alpha subunit: Glaag_3941; geranyl-CoA carboxylase beta subunit: Glaag_3943.
  3-(4-Methylpent-3-en-1-yl)pent-2-enedioyl-CoA => 3-Hydroxy-3-(4-methylpent-3-en-1-yl)glutaryl-CoA. 3-Hydroxy-3-(4-methylpent-3-en-1-yl)glutaryl-CoA <=> 3-(4-Methylpent-3-en-1-yl)pent-2-enedioyl-CoA + H2O (R03493, EC 4.2.1.57). Catalysed by isohexenylglutaconyl-CoA hydratase: Glaag_3942.
  3-Hydroxy-3-(4-methylpent-3-en-1-yl)glutaryl-CoA => 7-Methyl-3-oxo-6-octenoyl-CoA. 3-Hydroxy-3-(4-methylpent-3-en-1-yl)glutaryl-CoA <=> 7-Methyl-3-oxo-6-octenoyl-CoA + Acetate (R08090, EC 4.1.3.4). Catalysed by hydroxymethylglutaryl-CoA lyase: Glaag_1397, Glaag_1540.
  7-Methyl-3-oxo-6-octenoyl-CoA => 5-Methylhex-4-enoyl-CoA. 7-Methyl-3-oxo-6-octenoyl-CoA + CoA <=> 5-Methylhex-4-enoyl-CoA + Acetyl-CoA (R08091, EC 2.3.1.16). Catalysed by acetyl-CoA acyltransferase: Glaag_0393, Glaag_2028, Glaag_2669, Glaag_4106.
  (2E)-5-Methylhexa-2,4-dienoyl-CoA => 3-Hydroxy-5-methylhex-4-enoyl-CoA. (2E)-5-Methylhexa-2,4-dienoyl-CoA + H2O <=> 3-Hydroxy-5-methylhex-4-enoyl-CoA (R08093, EC 4.2.1.17). Catalysed by 3-hydroxyacyl-CoA dehydrogenase / enoyl-CoA hydratase / 3-hydroxybutyryl-CoA epimerase: Glaag_2668; 3-hydroxyacyl-CoA dehydrogenase / enoyl-CoA hydratase / 3-hydroxybutyryl-CoA epimerase / enoyl-CoA isomerase: Glaag_4107.
  3-Hydroxy-5-methylhex-4-enoyl-CoA => 5-Methyl-3-oxo-4-hexenoyl-CoA. 3-Hydroxy-5-methylhex-4-enoyl-CoA + NAD+ <=> 5-Methyl-3-oxo-4-hexenoyl-CoA + NADH + H+ (R08094, EC 1.1.1.35). Catalysed by 3-hydroxyacyl-CoA dehydrogenase / enoyl-CoA hydratase / 3-hydroxybutyryl-CoA epimerase: Glaag_2668; 3-hydroxyacyl-CoA dehydrogenase / enoyl-CoA hydratase / 3-hydroxybutyryl-CoA epimerase / enoyl-CoA isomerase: Glaag_4107.
  5-Methyl-3-oxo-4-hexenoyl-CoA => 3-Methylcrotonyl-CoA. 5-Methyl-3-oxo-4-hexenoyl-CoA + CoA <=> 3-Methylcrotonyl-CoA + Acetyl-CoA (R08095, EC 2.3.1.16). Catalysed by acetyl-CoA acyltransferase: Glaag_0393, Glaag_2028, Glaag_2669, Glaag_4106.
  cis-2-Methyl-5-isopropylhexa-2,5-dienoyl-CoA => 3-Hydroxy-2,6-dimethyl-5-methylene-heptanoyl-CoA. cis-2-Methyl-5-isopropylhexa-2,5-dienoyl-CoA + H2O <=> 3-Hydroxy-2,6-dimethyl-5-methylene-heptanoyl-CoA (R06411, EC 4.2.1.17). Catalysed by 3-hydroxyacyl-CoA dehydrogenase / enoyl-CoA hydratase / 3-hydroxybutyryl-CoA epimerase: Glaag_2668; 3-hydroxyacyl-CoA dehydrogenase / enoyl-CoA hydratase / 3-hydroxybutyryl-CoA epimerase / enoyl-CoA isomerase: Glaag_4107.
  trans-2-Methyl-5-isopropylhexa-2,5-dienoyl-CoA => 3-Hydroxy-2,6-dimethyl-5-methylene-heptanoyl-CoA. trans-2-Methyl-5-isopropylhexa-2,5-dienoyl-CoA + H2O <=> 3-Hydroxy-2,6-dimethyl-5-methylene-heptanoyl-CoA (R06412, EC 4.2.1.17). Catalysed by 3-hydroxyacyl-CoA dehydrogenase / enoyl-CoA hydratase / 3-hydroxybutyryl-CoA epimerase: Glaag_2668; 3-hydroxyacyl-CoA dehydrogenase / enoyl-CoA hydratase / 3-hydroxybutyryl-CoA epimerase / enoyl-CoA isomerase: Glaag_4107.
  Nerol => cis-Citral. Nerol + NADP+ <=> cis-Citral + NADPH + H+ (R08083, EC 1.1.1.183). Catalysed by alcohol/geraniol dehydrogenase (NADP+): Glaag_1975.
  Links (R)-(+)-Citronellal and Citronellate. (R)-(+)-Citronellal + NAD+ + H2O <=> Citronellate + NADH + H+ (R08087, EC 1.2.1.-). Catalysed by citronellol/citronellal dehydrogenase: Glaag_3939.
  Citronellyl-CoA => Geranoyl-CoA. Citronellyl-CoA + Acceptor <=> Geranoyl-CoA + Reduced acceptor (R08089, EC 1.3.99.-). Catalysed by citronellyl-CoA dehydrogenase: Glaag_3945.
  Links (S)-(-)-Citronellal and Citronellate. (S)-(-)-Citronellal + NAD+ + H2O <=> Citronellate + NADH + H+ (R08096, EC 1.2.1.-). Catalysed by citronellol/citronellal dehydrogenase: Glaag_3939.
  Links beta-Citronellol and (R)-(+)-Citronellal. beta-Citronellol + NAD+ <=> (R)-(+)-Citronellal + NADH + H+ (R10125, EC 1.1.1.-). Catalysed by citronellol/citronellal dehydrogenase: Glaag_3939.
  Links (-)-Citronellol and (S)-(-)-Citronellal. (-)-Citronellol + NAD+ <=> (S)-(-)-Citronellal + NADH + H+ (R10126, EC 1.1.1.-). Catalysed by citronellol/citronellal dehydrogenase: Glaag_3939.
